Organism: Sus scrofa

Inferred computationally, by protein orthology, from the curated human pathway; names of forms and residue numbers follow that pathway's proteins.

Steps, following the curated links (steps without a link are placed after those that make their inputs):

1. CYP19A1 hydroxylates TEST to EST17b
Equation: O2 + H+ + TEST + NADPH -> HCOOH + H2O + NADP+ + EST17b
Compartment: cytosol
Enzyme or catalyst: Homologues of CYP19A1 [endoplasmic reticulum membrane], steroid hydroxylase activity
Where:
  TEST = testosterone
  HCOOH = formate
  EST17b = 17beta-estradiol
  Homologues of CYP19A1 = any of CYP19A1
PMID: 8076586, 2171939
Follows, from another pathway: HSD17B3-like proteins reducde ANDST to TEST
Leads to: step 3, step 2

2. HSD17B11 dehydrogenates EST17b to E1
Equation: NADP+ + EST17b -> E1 + H+ + NADPH
Compartment: cytosol
Enzyme or catalyst: HSD17B11, estradiol 17-beta-dehydrogenase [NAD(P)+] activity (EC 1.1.1.62)
Where:
  E1 = estrone
PMID: 12697717

3. HSD17B2 oxidises estradiol (EST17b) to estrone (E1)
Equation: NADP+ + EST17b -> E1 + H+ + NADPH
Compartment: cytosol
Enzyme or catalyst: HSD17B2 [endoplasmic reticulum membrane], estradiol 17-beta-dehydrogenase [NAD(P)+] activity (EC 1.1.1.62)
PMID: 9783542, 8099587, 26230928

4. CYP19A1 hydroxylates ANDST to E1
Equation: 3 O2 + 4 H+ + 3 NADPH + ANDST -> HCOOH + E1 + 4 H+ + 4 H2O + 3 NADP+
Compartment: cytosol
Enzyme or catalyst: Homologues of CYP19A1 [endoplasmic reticulum membrane], steroid hydroxylase activity
Where:
  ANDST = androst-4-ene-3,17-dione
PMID: 8076586, 2171939
Follows, from another pathway: DHA isomerizes to 4-Androstene3,17-dione; CYP17A1 cleaves 17aHPROG to ANDST
Leads to: step 5

5. HSD17B1 hydrogenates E1 to EST17b
Equation: E1 + H+ + NADPH -> NADP+ + EST17b
Compartment: cytosol
Enzyme or catalyst: HSD17B1 dimer, estradiol 17-beta-dehydrogenase [NAD(P)+] activity (EC 1.1.1.62)
Where:
  HSD17B1 dimer = complex of 2 HSD17B1
PMID: 19027824

6. CYP19A1 binds Aromatase inhibitors
Equation: Homologues of CYP19A1 [endoplasmic reticulum membrane] + Aromatase inhibitors [cytosol] -> CYP19A1:Aromatase inhibitors [endoplasmic reticulum membrane]
Where:
  Aromatase inhibitors = any of letrozole, anastrozole, exemestane, aminoglutethimide, testolactone, fadrozole
  letrozole = letrozole [Guide to Pharmacology:5209]
  anastrozole = anastrozole [Guide to Pharmacology:5137]
  exemestane = exemestane [Guide to Pharmacology:7073]
  aminoglutethimide = aminoglutethimide [Guide to Pharmacology:7054]
  testolactone = testolactone [Guide to Pharmacology:7303]
  fadrozole = fadrozole [Guide to Pharmacology:8311]
  CYP19A1:Aromatase inhibitors = complex of Homologues of CYP19A1, Aromatase inhibitors
PMID: 11895893, 1825337, 2149502, 16332571, 21335088, 12404296, 7336466

Genes (4): CYP19A1, HSD17B1, HSD17B11, HSD17B2

Pathway: Estrogen biosynthesis
Reactome R-SSC-193144; GO: estrogen biosynthetic process (GO:0006703)

Part of: Metabolism of steroid hormones

PMID: 15583024